EMBL GEMs Planococcus maritimus Y42: Glutamate metabolism
Organism: Planococcus maritimus Y42
4 reactions and 8 genes.
The model file names no subsystems; reactions are grouped by the subsystem or pathway that their identifiers have in BiGG, VMH, KEGG or MetaCyc, so a group may be only a fragment of its pathway.

reaction | equation | compartment | EC | gene rule | PMID
Glutamine synthetase | ATP + L-Glutamate + Ammonium → ADP + L-Glutamine + H+ + Phosphate | cytosol | 6.3.1.2 | WP_077589580.1 or WP_077590787.1 | -
Glutaminase | L-Glutamine + H2O → L-Glutamate + Ammonium | cytosol | 6.3.5.5 | WP_077589376.1 or WP_077590792.1 | -
Glutamate dehydrogenase  NAD | L-Glutamate + H2O + Nicotinamide adenine dinucleotide → 2-Oxoglutarate + H+ + Nicotinamide adenine dinucleotide - reduced + Ammonium | cytosol | 1.4.1.4 | WP_077588617.1 or WP_077590969.1 | -
Glutamate synthase (NADPH) | 2-Oxoglutarate + L-Glutamine + H+ + Nicotinamide adenine dinucleotide phosphate - reduced → 2 L-Glutamate + Nicotinamide adenine dinucleotide phosphate | cytosol | 1.4.1.13 | WP_077588951.1 and WP_077588952.1 | -